# moexipril pharmacodynamics pathway

Organism: Rattus rattus
Source: Rat Genome Database Pathway Ontology annotations
Evidence codes: ISO sequence orthology

The pathway of moexipril-target interaction and of the biochemical or physiological responses to drug. The drug is an ACE inhibitor used for the treatment of hypertension and congestive heart failure. Genetic variations can cause differences in the response of the organism to the drug.

Genes annotated directly (3):
- Agt (angiotensinogen): ISO from SMPDB
- Ren (renin): ISO from SMPDB
- Agtr1 (angiotensin II receptor type 1): ISO from SMPDB

Identifier: PW:0002165
Parent terms: is a ACE inhibitor pharmacodynamics pathway; is a moexipril drug pathway
